Organism: Thermoactinomyces mirandus. Proteins placed by automatic annotation (unreviewed entries).

Sub-pathway: AMP from ADP
Step 1 of 1: adenylate kinase (EC 2.7.4.3). Genes: adk (H2C83_12850, A0A7W1XUF3)
  AMP + ATP = 2 ADP [RHEA:12973]

Sub-pathway: AMP from adenine
Step 1 of 1: adenine phosphoribosyltransferase (EC 2.4.2.7). Genes: apt (H2C83_00620, A0A7W1XPE4)
  AMP + diphosphate = 5-phospho-alpha-D-ribose 1-diphosphate + adenine [RHEA:16609]

Pathway: AMP biosynthesis via salvage pathway (purine metabolism) in Thermoactinomyces mirandus.
